Organism: Arabidopsis thaliana
Source: MapMan bin assignment (Mercator4 X4, Ensembl Plants 39)

Genes assigned to this bin (1):
- AT5G18230 (transcription regulator NOT2/NOT3/NOT5 family protein)

MapMan bin: RNA processing > RNA decay > deadenylation-dependent mechanism > mRNA deadenylation > CCR4-NOT complex > NOT3/5 component
Identifier: 16.8.3.1.2.5
Parent bin: RNA processing > RNA decay > deadenylation-dependent mechanism > mRNA deadenylation > CCR4-NOT complex
